L-arginine biosynthesis in Pseudochrobactrum asaccharolyticum

Class: Amino-acid biosynthesis. Proteins placed by automatic annotation (unreviewed entries).

Sub-pathway: N(2)-acetyl-L-ornithine from L-glutamate
Step 1 of 4: amino-acid N-acetyltransferase (EC 2.3.1.1); glutamate N-acetyltransferase (EC 2.3.1.35). Genes: argJ (DFR47_106201, A0A366DSP1)
  L-glutamate + acetyl-CoA = N-acetyl-L-glutamate + CoA + H(+) [RHEA:24292]
  N(2)-acetyl-L-ornithine + L-glutamate = N-acetyl-L-glutamate + L-ornithine [RHEA:15349]
Step 2 of 4: acetylglutamate kinase (EC 2.7.2.8). Genes: argB (DFR47_105134, A0A366DTK5)
  N-acetyl-L-glutamate + ATP = N-acetyl-L-glutamyl 5-phosphate + ADP [RHEA:14629]
Step 3 of 4: N-acetyl-gamma-glutamyl-phosphate reductase (EC 1.2.1.38). Genes: argC (DFR47_101548, A0A366EBU5)
  N-acetyl-L-glutamate 5-semialdehyde + phosphate + NADP(+) = N-acetyl-L-glutamyl 5-phosphate + NADPH + H(+) [RHEA:21588]
Step 4 of 4: acetylornithine transaminase (EC 2.6.1.11). Genes: argD (DFR47_10143, A0A366EAK3)
  N(2)-acetyl-L-ornithine + 2-oxoglutarate = N-acetyl-L-glutamate 5-semialdehyde + L-glutamate [RHEA:18049]

Sub-pathway: carbamoyl phosphate from bicarbonate
Step 1 of 1: carbamoyl-phosphate synthase (glutamine-hydrolyzing) (EC 6.3.5.5). Genes: carA (DFR47_104185, A0A366DXK6)
  hydrogencarbonate + L-glutamine + 2 ATP + H2O = carbamoyl phosphate + L-glutamate + 2 ADP + phosphate + 2 H(+) [RHEA:18633]
  L-glutamine + H2O = L-glutamate + NH4(+) [RHEA:15889]
Step 1 of 1: carbamoyl-phosphate synthase (glutamine-hydrolyzing) (EC 6.3.5.5); carbamoyl-phosphate synthase (ammonia) (EC 6.3.4.16). Genes: carB (DFR47_104183, A0A366DZY1)
  hydrogencarbonate + L-glutamine + 2 ATP + H2O = carbamoyl phosphate + L-glutamate + 2 ADP + phosphate + 2 H(+) [RHEA:18633]
  hydrogencarbonate + NH4(+) + 2 ATP = carbamoyl phosphate + 2 ADP + phosphate + 2 H(+) [RHEA:18029]

Sub-pathway: L-arginine from L-ornithine and carbamoyl phosphate
Step 2 of 3: argininosuccinate synthase (EC 6.3.4.5). Genes: argG (DFR47_102431, A0A366E843)
  L-citrulline + L-aspartate + ATP = 2-(N(omega)-L-arginino)succinate + AMP + diphosphate + H(+) [RHEA:10932]
Step 3 of 3: argininosuccinate lyase (EC 4.3.2.1). Genes: argH (DFR47_103157, A0A366E248), argH (DFR47_103228, A0A366E2C0), argH (DFR47_102731, A0A366E6E4)
  2-(N(omega)-L-arginino)succinate = fumarate + L-arginine [RHEA:24020]
